# Cell cycle organisation > mitosis and meiosis > meiotic recombination > meiotic double strand break processing > MRE11-RAD50-NBS1 (MRN) complex

Organism: Cenchrus purpureus
Source: MapMan bin assignment (PLAZA 5.0)

Cell cycle organisation > mitosis and meiosis > meiotic recombination > meiotic double strand break processing > MRE11-RAD50-NBS1 (MRN) complex > component MRE11 (4):
GWHGAORA012929 GWHGAORA021154 GWHGAORA021188 GWHGAORA063308

Cell cycle organisation > mitosis and meiosis > meiotic recombination > meiotic double strand break processing > MRE11-RAD50-NBS1 (MRN) complex > component RAD50 (1):
GWHGAORA023750

Cell cycle organisation > mitosis and meiosis > meiotic recombination > meiotic double strand break processing > MRE11-RAD50-NBS1 (MRN) complex > component NBS1 (3):
GWHGAORA018370 GWHGAORA018384 GWHGAORA052212

Identifier: 13.3.5.3.1
Parent bin: Cell cycle organisation > mitosis and meiosis > meiotic recombination > meiotic double strand break processing
Child terms with annotated genes: Cell cycle organisation > mitosis and meiosis > meiotic recombination > meiotic double strand break processing > MRE11-RAD50-NBS1 (MRN) complex > component MRE11 (4); Cell cycle organisation > mitosis and meiosis > meiotic recombination > meiotic double strand break processing > MRE11-RAD50-NBS1 (MRN) complex > component RAD50 (1); Cell cycle organisation > mitosis and meiosis > meiotic recombination > meiotic double strand break processing > MRE11-RAD50-NBS1 (MRN) complex > component NBS1 (3)
